Pentose phosphate pathway in Chlorobium limicola

Genome GCF_000020465.1 (Chlorobiota); 5 of 8 orthologous groups present.

- Zwf, Glucose-6-phosphate dehydrogenase (COG0364; EC 1.1.1.49): CLIM_RS10450 (WP_012466974.1, 476 aa)
  D-glucose 6-phosphate + NADP(+) = 6-phospho-D-glucono-1,5-lactone + NADPH + H(+)
- Pgl, 6-phosphogluconolactonase (COG0363; EC 3.1.1.31): CLIM_RS10445 (WP_012466973.1, 279 aa)
  6-phospho-D-glucono-1,5-lactone + H2O = 6-phospho-D-gluconate + H(+)
- Rpe, Ribulose-5-phosphate 3-epimerase (COG0036; EC 5.1.3.1): CLIM_RS02395 (WP_012465443.1, 221 aa)
  D-ribulose 5-phosphate = D-xylulose 5-phosphate
- RpiB, Ribose 5-phosphate isomerase B (COG0698; EC 5.3.1.6): CLIM_RS06295 (WP_012466202.1, 144 aa)
  aldehydo-D-ribose 5-phosphate = D-ribulose 5-phosphate
- TalB, Transaldolase (COG0176; EC 2.2.1.2): CLIM_RS12425 (WP_012467362.1, 222 aa)
  D-sedoheptulose 7-phosphate + D-glyceraldehyde 3-phosphate = D-erythrose 4-phosphate + beta-D-fructose 6-phosphate
Not found in this genome: Gnd (COG0362), RpiA (COG0120), TktA (COG0021)
